Organism: Jatropha curcas

Inferred computationally, by protein orthology, from the curated rice pathway; names of forms and residue numbers follow that pathway's proteins.

Steps in order:

Step 1. Conversion of NAcGlu to N-acetylglutamyl phosphate
NAcGlu + ATP -> N-acetylglutamyl-phosphate + ADP
Location: plastid stroma
Enzyme or catalyst: JcCB0004861.20, acetylglutamate kinase activity (EC 2.7.2.8)
Where:
  NAcGlu = N-acetyl-L-glutamic acid
  N-acetylglutamyl-phosphate = N-acetyl-L-gamma-glutamyl phosphate
Next: step 2

Step 2. Conversion of N-acetylglutamyl phosphate to N-acetyl-L-glutamate-5-semialdehyde
N-acetylglutamyl-phosphate + NADPH -> N-acetyl-L-glutamate 5-semialdehyde + NADP+ + Pi
Location: plastid stroma
Enzyme or catalyst: Homologues of N-acetyl-gamma-glutamyl-phosphate reductase, N-acetyl-gamma-glutamyl-phosphate reductase (NADP+) activity (EC 1.2.1.38)
Where:
  N-acetyl-L-glutamate 5-semialdehyde = 2-acetamido-5-oxopentanoic acid
  Homologues of N-acetyl-gamma-glutamyl-phosphate reductase = any of JcCB0770041.10, JcCA0147051.20
Next: step 3

Step 3. Conversion of L-Glu to N-acetyl-L-ornithine
L-Glu + N-acetyl-L-glutamate 5-semialdehyde -> N-acetyl-L-ornithine + 2OG
Location: plastid stroma
Enzyme or catalyst: JcCA0142921.10, aspartate-semialdehyde dehydrogenase (NADP+) activity (EC 1.2.1.11)
Where:
  L-Glu = L-glutamate(1-)
  N-acetyl-L-ornithine = N(2)-acetyl-L-ornithine
  2OG = 2-oxoglutarate(2-)
Next: step 4
Leads on, in another pathway, to: Synthesis of L-Ornithine catalyzed by acetyltransferase

Step 4. Synthesis of L-Ornithine catalyzed by deacetylase
N-acetyl-L-ornithine + H2O -> L-Orn + CH3COO-
Location: plastid stroma
Enzyme or catalyst: JcCA0143661.10, acetylornithine deacetylase activity (EC 3.5.1.16)
Where:
  L-Orn = L-ornithinium(1+)
  CH3COO- = acetic acid
Leads on, in another pathway, to: ornithine carbamoyltransferase; Conversion of L-Ornithine to L-citrulline; ornithine carbamoyltransferase (L-ornithine to L-citrulline)

Participating genes (5): JcCA0142921.10, JcCA0143661.10, JcCA0147051.20, JcCB0004861.20, JcCB0770041.10

These steps make up the pathway: Ornithine biosynthesis
Plant Reactome R-JCU-1119539; GO: L-ornithine biosynthetic process (GO:0006592)

Parent pathway: Amino acid biosynthesis